Organism: Medicago truncatula
Source: MapMan bin assignment (PLAZA 5.0)

Genes assigned to this bin (7):
Medtr4g105370 Medtr7g059285 Medtr1g097580 Medtr1g079520 Medtr3g060880 Medtr3g090480 Medtr5g045910

MapMan bin: Phytohormone action > signalling peptides > NCRP (non-cysteine-rich-peptide) category > GLV/RGF/CLEL-peptide activity > RGF-peptide receptor (RGFR)
Identifier: 11.10.1.8.2
Parent bin: Phytohormone action > signalling peptides > NCRP (non-cysteine-rich-peptide) category > GLV/RGF/CLEL-peptide activity
